# cirbpb
Organism: Danio rerio

Receptors in cell-cell communication lists:
ly86: listed by ConnectomeDB2025; inferred from the human pair; PMID 24097189
tlr4ba: listed by ConnectomeDB2025; inferred from the human pair; PMID 24097189